AGORA2 Turicibacter sanguinis ERR1022323, a genome-scale metabolic model of Turicibacter sanguinis ERR1022323: subsystems with one or two reactions

Aminobenzoate degradation
1. 4-Nitrophenyl phosphate phosphohydrolase, EC 3.1.3.1, 3.1.3.2, 3.1.3.41
   4-nitrophenyl phosphate(2-) + H2O → H+ + phosphate + 4-Hydroxynitrobenzene, p-Nitrophenol  (cytosol)
   Genes: ERR1022323.contigs.RAST.CDS.324 or ERR1022323.contigs.RAST.CDS.3039 or ERR1022323.contigs.RAST.CDS.6809 or ERR1022323.contigs.RAST.CDS.4174

Fatty acid oxidation
1. Acetyl Coenzyme A Acp Transacylase, EC 2.3.1.38
   acyl carrier protein + Acetyl-CoA ⇌ Acetyl-ACP + CoA  (cytosol)
   Genes: (ERR1022323.contigs.RAST.CDS.2749 or ERR1022323.contigs.RAST.CDS.2119 or ERR1022323.contigs.RAST.CDS.1313 or ERR1022323.contigs.RAST.CDS.826 or ERR1022323.contigs.RAST.CDS.1511 or ERR1022323.contigs.RAST.CDS.2753) and (ERR1022323.contigs.RAST.CDS.5695 or ERR1022323.contigs.RAST.CDS.822)
2. Malonyl Coenzyme A-Acp Transacylase, EC 2.3.1.85
   acyl carrier protein + Malonyl-CoA ⇌ CoA + Malonyl-[acyl-carrier protein]  (cytosol)
   Genes: ERR1022323.contigs.RAST.CDS.3489 or ERR1022323.contigs.RAST.CDS.824

Butanoate metabolism
1. Butyrate kinase, reversible, EC 2.7.2.7
   ATP + Butyrate ⇌ ADP + Butanoyl phosphate  (cytosol)
   Genes: ERR1022323.contigs.RAST.CDS.285 or ERR1022323.contigs.RAST.CDS.6289
2. Phosphate butyryltransferase (EC 2.3.1.19)
   Butanoyl-CoA + phosphate ⇌ Butanoyl phosphate + CoA  (cytosol)
   Genes: ERR1022323.contigs.RAST.CDS.286

Benzoate degradation
1. 4-carboxymuconolactone decarboxylase, EC 4.1.1.44
   2-Carboxy-2,5-dihydro-5-oxofuran-2-acetate + H+ → 5-Oxo-4,5-dihydrofuran-2-acetate + CO2  (cytosol)
   Genes: ERR1022323.contigs.RAST.CDS.391

Nucleotide sugar metabolism
1. Glucose-1-Phosphate Thymidylyltransferase, EC 2.7.7.24
   dTTP + D-Glucose 1-phosphate + H+ → dTDP-glucose(2-) + Diphosphate  (cytosol)
   Genes: ERR1022323.contigs.RAST.CDS.1134
2. DTDPglucose 4, 6-Dehydratase, EC 4.2.1.46
   dTDP-glucose(2-) → dTDP-4-dehydro-6-deoxy-alpha-D-glucose(2-) + H2O  (cytosol)
   Genes: ERR1022323.contigs.RAST.CDS.1976 or ERR1022323.contigs.RAST.CDS.1760 or ERR1022323.contigs.RAST.CDS.1133

tRNA Charging
1. glutamyl-tRNA reductase, EC 1.2.1.70
   L-Glutamyl-tRNA(Glu) + H+ + NADPH → L-Glutamate 1-semialdehyde + NADP+ + tRNA (Glu)  (cytosol)
   Genes: ERR1022323.contigs.RAST.CDS.6285
2. Glutamyl-tRNA synthetase, EC 6.1.1.17
   ATP + L-glutamate + tRNA (Glu) → AMP + L-Glutamyl-tRNA(Glu) + Diphosphate  (cytosol)
   Genes: ERR1022323.contigs.RAST.CDS.431 or ERR1022323.contigs.RAST.CDS.5030 or ERR1022323.contigs.RAST.CDS.5729

Miscellaneous
1. Carboxylic Acid Dissociation, EC 4.2.1.1
   CO2 + H2O ⇌ H+ + Bicarbonate  (cytosol)
   Genes: ERR1022323.contigs.RAST.CDS.1099

Squalene and cholesterol synthesis
1. Isopentenyl-Diphosphate D-Isomerase, EC 5.3.3.2
   Isopentenyl diphosphate ⇌ Dimethylallyl diphosphate  (cytosol)
   Genes: ERR1022323.contigs.RAST.CDS.1380 or ERR1022323.contigs.RAST.CDS.5094

Nitrogen metabolism
1. nitric oxide dioxygenase, EC 1.14.12.17
   NADH + 2 Nitric oxide + 2 O2 → H+ + NAD+ + 2 Nitrate  (cytosol)
   Genes: ERR1022323.contigs.RAST.CDS.4486 or ERR1022323.contigs.RAST.CDS.5000
2. nitric oxide dioxygenase, EC 1.14.12.17
   NADPH + 2 Nitric oxide + 2 O2 → H+ + NADP+ + 2 Nitrate  (cytosol)
   Genes: ERR1022323.contigs.RAST.CDS.5000 or ERR1022323.contigs.RAST.CDS.4486

Naphthalene degradation
1. Spore photoproduct lyase (EC 4.1.99.-)
   2-Methylnaphthalene + Fumarate → Naphthyl-2-methyl-succinic acid  (cytosol)
   Genes: ERR1022323.contigs.RAST.CDS.5407

Oxidative phosphorylation
1. Inorganic Diphosphatase, EC 3.6.1.1
   H2O + Diphosphate → H+ + 2 phosphate  (cytosol)
   Genes: ERR1022323.contigs.RAST.CDS.2977 or ERR1022323.contigs.RAST.CDS.3407 or ERR1022323.contigs.RAST.CDS.2429

Others
1. NADPH protein-disulfide oxidoreductase
   NADP+ + Protein dithiol ⇌ H+ + NADPH + Protein disulfide  (cytosol)
   Genes: ERR1022323.contigs.RAST.CDS.2261
2. Peptide-methionine thioredoxin-disulfide S-oxidoreductase
   H2O + Peptide-L-methionine + Oxidized thioredoxin ⇌ Peptide-L-methionine (R)-S-oxide + Reduced thioredoxin  (cytosol)
   Genes: ERR1022323.contigs.RAST.CDS.6098 or ERR1022323.contigs.RAST.CDS.1358

Biosynthesis of siderophore group nonribosomal peptides
1. Isochorismate pyruvate-lyase (salicylate-forming), EC 4.1.99.-
   Isochorismate → Pyruvate + Salicylic acid, o-Hydroxybenzoic acid  (cytosol)
   Genes: ERR1022323.contigs.RAST.CDS.5407

Methane metabolism
1. S-(hydroxymethyl)glutathione:NADP+ oxidoreductase, EC 1.1.1.284
   S-(hydroxymethyl)glutathione(1-) + NADP+ ⇌ S-formylglutathionate(1-) + H+ + NADPH  (cytosol)
   Genes: ERR1022323.contigs.RAST.CDS.4454

ROS detoxification
1. Superoxide Dismutase, EC 1.15.1.1
   2 H+ + 2 superoxide → Hydrogen peroxide + O2  (cytosol)
   Genes: ERR1022323.contigs.RAST.CDS.4269 or ERR1022323.contigs.RAST.CDS.3842
2. hydrogen peroxide reductase (thioredoxin), EC 1.11.1.7
   Hydrogen peroxide + Reduced thioredoxin → 2 H2O + Oxidized thioredoxin  (cytosol)
   Genes: ERR1022323.contigs.RAST.CDS.3474 or ERR1022323.contigs.RAST.CDS.2707 or ERR1022323.contigs.RAST.CDS.2545 or ERR1022323.contigs.RAST.CDS.1906